MapMan bin: Cell wall organisation > cellulose > cellulose synthase complex (CSC) > microtubule-dependent CSC insertion > regulatory protein (CMU)
Species: Sequoiadendron giganteum
Database: MapMan bin assignment (PLAZA 5.0)
Identifier: 21.1.1.4.3
Parent bin: Cell wall organisation > cellulose > cellulose synthase complex (CSC) > microtubule-dependent CSC insertion

Genes assigned to this bin (6):
SEGI_39391, SEGI_30575, SEGI_03323, SEGI_15852, SEGI_33059, SEGI_38403
